Organism: Mus musculus (translated from human by orthology)

Regulation collected from pathway and interaction resources:
Atm (Serine-protein kinase ATM) acts on [this gene product] [SPIKE; PMID 17525332]
Epas1 (Endothelial PAS domain-containing protein 1) regulates transcription of [this gene product] [PAZAR, ReMap, DoRothEA confidence B; PMID 20061373]
Foxp3 (Forkhead box protein P3) regulates transcription of [this gene product] [HTRIdb; PMID 20554955]
Transcription factors without a cited paper, each regulates transcription of [this gene product]: E2f1 [PAZAR, ReMap, RegNetwork, TRED, DoRothEA confidence A]

Target: Zfp292
Identifier: Q9Z2U2
Protein name: Zinc finger protein 292